Prephenate biosynthesis in Paenibacillus selenitireducens

Class: Metabolic intermediate biosynthesis. Proteins placed by automatic annotation (unreviewed entries).

Sub-pathway: prephenate from chorismate
Step 1 of 1: chorismate mutase (EC 5.4.99.5). Genes: BVG16_03830 (A0A1T2XNP8)
  chorismate = prephenate [RHEA:13897]
